Zfhx4
Organism: Rattus norvegicus (translated from human by orthology)
Evidence: text mining, prediction, high-throughput screens or automatic expansion of pathway diagrams; not curated as such by hand
Identifier: D4A3U5

Text-mined or predicted regulation:
- Transcription factors without a cited paper, each regulates transcription of Zfhx4: A0A8I6AEB9, A6I0N3, A6IHU9, A6ILF7, B0BMU5, Eomes, Lhx2, Nfic, Onecut1, Otx2, Pou4f2, Runx3, Smad4, Twist1 [ReMap, DoRothEA confidence D]; E2f4, Egr1, Foxa1, Gata3, Prdm14, Runx1, Tal1 [PAZAR, DoRothEA confidence D]; Foxp1 [HOCOMOCO, ReMap, DoRothEA confidence C]